Lysine degradation - Stigmatella aurantiaca
KEGG pathway sur00310
Organism: Stigmatella aurantiaca (Prokaryotes > Bacteria > Myxococcota > Stigmatella)
The steps and any description are KEGG's general ones. This genome's genes are matched to them by orthology.
Class: Metabolism > Amino acid metabolism

[Reactions]
* 5-Oxopentanoate <=> Glutarate. 5-Oxopentanoate + NAD+ + H2O <=> Glutarate + NADH + H+ (R02401, EC 1.2.1.20). Catalysed by succinate-semialdehyde dehydrogenase / glutarate-semialdehyde dehydrogenase: STAUR_7791.
* Glutaryl-CoA => Crotonoyl-CoA. Glutaryl-CoA + Electron-transferring flavoprotein <=> Crotonoyl-CoA + Reduced electron-transferring flavoprotein + CO2 (R02488, EC 1.3.8.6). Catalysed by glutaryl-CoA dehydrogenase: STAUR_2198.
* Crotonoyl-CoA => (S)-3-Hydroxybutanoyl-CoA. (S)-3-Hydroxybutanoyl-CoA <=> Crotonoyl-CoA + H2O (R03026, EC 4.2.1.17). Catalysed by 3-hydroxyacyl-CoA dehydrogenase / enoyl-CoA hydratase / 3-hydroxybutyryl-CoA epimerase: fadJ (STAUR_6081).
* (S)-3-Hydroxybutanoyl-CoA <=> Acetoacetyl-CoA. (S)-3-Hydroxybutanoyl-CoA + NAD+ <=> Acetoacetyl-CoA + NADH + H+ (R01975, EC 1.1.1.35). Catalysed by 3-hydroxyacyl-CoA dehydrogenase / enoyl-CoA hydratase / 3-hydroxybutyryl-CoA epimerase: fadJ.
* Acetoacetyl-CoA => Acetyl-CoA. 2 Acetyl-CoA <=> CoA + Acetoacetyl-CoA (R00238, EC 2.3.1.9). Catalysed by acetyl-CoA C-acetyltransferase: STAUR_2080, STAUR_4335.
* [Dihydrolipoyllysine-residue succinyltransferase] S-glutaryldihydrolipoyllysine => Glutaryl-CoA. Glutaryl-CoA + Enzyme N6-(dihydrolipoyl)lysine <=> CoA + [Dihydrolipoyllysine-residue succinyltransferase] S-glutaryldihydrolipoyllysine (R02571, EC 2.3.1.61). Catalysed by 2-oxoglutarate dehydrogenase E2 component (dihydrolipoamide succinyltransferase): sucB (STAUR_6713).
* Enzyme N6-(dihydrolipoyl)lysine => Enzyme N6-(lipoyl)lysine. Enzyme N6-(dihydrolipoyl)lysine + NAD+ <=> Enzyme N6-(lipoyl)lysine + NADH + H+ (R07618, EC 1.8.1.4). Catalysed by dihydrolipoyl dehydrogenase: lpdA (STAUR_4671).
* 5-Aminopentanal => 5-Aminopentanoate. 5-Aminopentanal + NAD+ + H2O <=> 5-Aminopentanoate + NADH + H+ (R12215, EC 1.2.1.19). Catalysed by aminobutyraldehyde dehydrogenase: STAUR_3536.
* L-Lysine <=> (3S)-3,6-Diaminohexanoate (R00461, EC 5.4.3.2). Catalysed by lysine 2,3-aminomutase: kamA (STAUR_5548), STAUR_5549.
* (3S)-3,6-Diaminohexanoate <=> (3S,5S)-3,5-Diaminohexanoate (R03275, EC 5.4.3.3). Catalysed by beta-lysine 5,6-aminomutase alpha subunit: kamD (STAUR_4748); beta-lysine 5,6-aminomutase beta subunit: kamE (STAUR_4746).
* (3S,5S)-3,5-Diaminohexanoate <=> (S)-5-Amino-3-oxohexanoic acid. (3S,5S)-3,5-Diaminohexanoate + H2O + NAD+ <=> (S)-5-Amino-3-oxohexanoic acid + Ammonia + NADH + H+ (R03349, EC 1.4.1.11). Catalysed by L-erythro-3,5-diaminohexanoate dehydrogenase: STAUR_4751.
* (S)-5-Amino-3-oxohexanoic acid => Acetoacetate + L-3-Aminobutyryl-CoA. (S)-5-Amino-3-oxohexanoic acid + Acetyl-CoA <=> L-3-Aminobutyryl-CoA + Acetoacetate (R10564, EC 2.3.1.247). Catalysed by 3-keto-5-aminohexanoate cleavage enzyme: STAUR_4744.
* L-3-Aminobutyryl-CoA => Crotonoyl-CoA. L-3-Aminobutyryl-CoA <=> Crotonoyl-CoA + Ammonia (R03030, EC 4.3.1.14). Catalysed by 3-aminobutyryl-CoA ammonia-lyase: STAUR_4745.
* D-Lysine <=> (2R,5S)-2,5-Diaminohexanoate (R02852, EC 5.4.3.3). Catalysed by beta-lysine 5,6-aminomutase alpha subunit: kamD; beta-lysine 5,6-aminomutase beta subunit: kamE.
* 4-Trimethylammoniobutanal => 4-Trimethylammoniobutanoate. 4-Trimethylammoniobutanal + NAD+ + H2O <=> 4-Trimethylammoniobutanoate + NADH + H+ (R03283, EC 1.2.1.3). Catalysed by aldehyde dehydrogenase (NAD+): STAUR_7780, STAUR_7781.
* 4-Trimethylammoniobutanoate => Carnitine. 4-Trimethylammoniobutanoate + 2-Oxoglutarate + Oxygen <=> Carnitine + Succinate + CO2 (R02397, EC 1.14.11.1). Catalysed by gamma-butyrobetaine dioxygenase: STAUR_2090.
